# Cellular respiration > oxidative phosphorylation > ATP synthase complex > peripheral MF1 subcomplex > subunit epsilon

Organism: Oryza alta
Source: MapMan bin assignment (PLAZA 5.0)

Genes assigned to this bin (2):
- GWHGAZTO094068
- GWHGAZTO047398

Identifier: 2.4.6.2.6
Parent bin: Cellular respiration > oxidative phosphorylation > ATP synthase complex > peripheral MF1 subcomplex
